Burkholderia contaminans NML151013

Carbohydrate-active enzymes of this genome, by CAZy family (locus or protein name [GenBank protein]).
Taxonomy ID: 488447
Lineage: cellular organisms; Bacteria; Pseudomonadati; Pseudomonadota; Betaproteobacteria; Burkholderiales; Burkholderiaceae; Burkholderia; Burkholderia cepacia complex
Glycoside Hydrolases (GH) in 59 proteins; GlycosylTransferases (GT) in 86 proteins; Polysaccharide Lyases (PL) in 3 proteins; Carbohydrate Esterases (CE) in 5 proteins; Auxiliary Activitys (AA) in 1 proteins; Carbohydrate-Binding Modules (CBM) in 13 proteins

GH2 (1): NUJ29_29920 [UXZ69802.1]
GH3 (3): NUJ29_37350 [UXZ72126.1]; NUJ29_29855 [UXZ69792.1]; NUJ29_05535 (NagZ) [UXZ68151.1]
GH8 (1): NUJ29_07230 (BcsZ) [UXZ68466.1]
GH13 (2): NUJ29_35425 (TreS) [UXZ72824.1]; NUJ29_35450 (TreY) [UXZ71771.1]
GH15 (1): NUJ29_13755 [UXZ66289.1]
GH18 (1): NUJ29_36955 [UXZ72053.1]
GH18+CBM5+CBM5 (1): NUJ29_09395 [UXZ65474.1]
GH19 (2): NUJ29_28705 [UXZ69579.1]; NUJ29_08510 [UXZ68705.1]
GH20 (1): NUJ29_16285 [UXZ66774.1]
GH23 (7): NUJ29_04550 [UXZ67973.1]; NUJ29_21335 [UXZ70868.1]; NUJ29_06200 [UXZ68858.1]; NUJ29_08775 [UXZ68756.1]; NUJ29_17365 [UXZ66981.1]; NUJ29_21550 [UXZ70906.1]; NUJ29_38170 [UXZ72966.1]
GH23+CBM50+CBM50 (1): NUJ29_06720 [UXZ68371.1]
GH24 (1): NUJ29_02465 [UXZ67580.1]
GH31 (1): NUJ29_29640 [UXZ69749.1]
GH32 (1): NUJ29_30260 [UXZ69868.1]
GH35 (1): NUJ29_00990 [UXZ67306.1]
GH37 (1): NUJ29_19750 (TreA) [UXZ70570.1]
GH42 (1): NUJ29_23485 [UXZ71268.1]
GH68 (1): NUJ29_30265 [UXZ69869.1]
GH73 (1): NUJ29_17275 (FlgJ) [UXZ66963.1]
GH74 (1): NUJ29_23245 [UXZ71221.1]
GH77 (1): NUJ29_35445 (MalQ) [UXZ71770.1]
GH87 (2): NUJ29_29895 [UXZ69797.1]; NUJ29_20055 [UXZ70626.1]
GH92 (3): NUJ29_33015 [UXZ72403.1]; NUJ29_24830 [UXZ71520.1]; NUJ29_24835 [UXZ71521.1]
GH102 (1): NUJ29_02550 [UXZ67596.1]
GH103 (1): NUJ29_05105 (MltB) [UXZ68069.1]
GH104 (1): NUJ29_31075 [UXZ70026.1]
GH108 (2): NUJ29_08795 [UXZ68760.1]; NUJ29_11155 [UXZ65809.1]
GH114 (1): NUJ29_36950 [UXZ72052.1]
GH176 (1): NUJ29_20200 [UXZ70655.1]
GHnc (10): NUJ29_00420 [UXZ67198.1]; NUJ29_27390 [UXZ71638.1]; NUJ29_39830 [UXZ73117.1]; NUJ29_19640 [UXZ70548.1]; NUJ29_05805 [UXZ68198.1]; NUJ29_07100 [UXZ68440.1]; NUJ29_34055 [UXZ72593.1]; NUJ29_31335 [UXZ70073.1]; NUJ29_01280 [UXZ67362.1]; NUJ29_10860 (MltG) [UXZ65756.1]
GHnc+GH13 (1): NUJ29_35420 [UXZ71766.1]
GT1 (3): NUJ29_21015 [UXZ70807.1]; NUJ29_27285 [UXZ69315.1]; NUJ29_10135 [UXZ65617.1]
GT2 (19): NUJ29_04250 [UXZ67918.1]; NUJ29_04285 [UXZ67925.1]; NUJ29_37635 [UXZ72178.1]; NUJ29_10685 [UXZ65723.1]; NUJ29_34325 [UXZ72644.1]; NUJ29_33835 [UXZ72556.1]; NUJ29_33880 (BcsA) [UXZ72563.1]; NUJ29_28915 [UXZ69617.1]; NUJ29_21005 [UXZ70805.1]; NUJ29_37610 [UXZ72173.1]; NUJ29_29335 (PgaC) [UXZ69695.1]; NUJ29_28925 [UXZ69619.1]; NUJ29_13680 [UXZ66275.1]; NUJ29_27820 [UXZ69416.1]; NUJ29_15890 [UXZ66698.1]; NUJ29_13685 [UXZ66276.1]; NUJ29_04200 [UXZ67908.1]; NUJ29_07255 (BcsA) [UXZ68471.1]; NUJ29_23185 [UXZ71209.1]
GT2+GT2 (1): NUJ29_04205 [UXZ67909.1]
GT2+GT4 (1): NUJ29_04240 [UXZ67916.1]
GT4 (17): NUJ29_05965 [UXZ68227.1]; NUJ29_27835 [UXZ69419.1]; NUJ29_33825 [UXZ72554.1]; NUJ29_37590 [UXZ72170.1]; NUJ29_33840 [UXZ72557.1]; NUJ29_37625 [UXZ72176.1]; NUJ29_01090 [UXZ67326.1]; NUJ29_29865 [UXZ71661.1]; NUJ29_29960 (fragment) [UXZ71663.1]; NUJ29_10820 [UXZ65749.1]; NUJ29_33805 [UXZ72550.1]; NUJ29_13490 [UXZ66240.1]; NUJ29_24220 [UXZ71406.1]; NUJ29_04280 [UXZ67924.1]; NUJ29_33795 [UXZ72548.1]; NUJ29_27840 [UXZ69420.1]; NUJ29_29910 [UXZ69800.1]
GT4+GT2 (1): NUJ29_04220 [UXZ67912.1]
GT4+GT4 (1): NUJ29_28570 [UXZ69553.1]
GT4+GTnc (1): NUJ29_01000 [UXZ67308.1]
GT9 (7): NUJ29_04725 (WaaC) [UXZ68006.1]; NUJ29_15305 (WaaF) [UXZ66587.1]; NUJ29_13695 [UXZ66278.1]; NUJ29_04300 (WaaC) [UXZ67928.1]; NUJ29_37630 [UXZ72177.1]; NUJ29_13700 [UXZ68902.1]; NUJ29_37645 [UXZ72180.1]
GT19 (1): NUJ29_11925 (LpxB) [UXZ65955.1]
GT20 (3): NUJ29_14045 (OtsA) [UXZ66343.1]; NUJ29_05955 (OtsA) [UXZ68225.1]; NUJ29_31355 (OtsA) [UXZ70077.1]
GT21 (2): NUJ29_21430 (HpnI) [UXZ70886.1]; NUJ29_06015 (HpnI) [UXZ68237.1]
GT25 (1): NUJ29_33100 [UXZ72418.1]
GT28 (2): NUJ29_21055 [UXZ70815.1]; NUJ29_02675 (MurG) [UXZ67616.1]
GT30 (1): NUJ29_04310 (WaaA) [UXZ67930.1]
GT41 (3): NUJ29_01035 [UXZ67315.1]; NUJ29_01040 [UXZ67316.1]; NUJ29_01030 [UXZ67314.1]
GT51 (8): NUJ29_21270 (PbpC) [UXZ70855.1]; NUJ29_22645 [UXZ71104.1]; NUJ29_11440 [UXZ65865.1]; NUJ29_02940 (MtgA) [UXZ67667.1]; NUJ29_32245 (PbpC) [UXZ70245.1]; NUJ29_30680 [UXZ69949.1]; NUJ29_21840 [UXZ70959.1]; NUJ29_01845 [UXZ67461.1]
GT83 (1): NUJ29_10670 [UXZ65720.1]
GT104 (1): NUJ29_05550 (EarP) [UXZ68154.1]
GT119 (2): NUJ29_02670 (FtsW) [UXZ67615.1]; NUJ29_17805 (RodA) [UXZ67067.1]
GT121 (1): NUJ29_13690 [UXZ66277.1]
GTnc (4): NUJ29_27825 [UXZ69417.1]; NUJ29_25990 [UXZ69070.1]; NUJ29_03730 [UXZ67819.1]; NUJ29_04245 [UXZ67917.1]
GTnc+GT2 (1): NUJ29_04230 [UXZ67914.1]
PL5 (2): NUJ29_34490 (fragment) [UXZ72676.1]; NUJ29_37260 [UXZ72109.1]
PL7 (1): NUJ29_27150 [UXZ69290.1]
CE4 (2): NUJ29_11535 (PuuE) [UXZ65883.1]; NUJ29_15935 [UXZ66707.1]
CE4+GH153 (1): NUJ29_29340 (PgaB) [UXZ69696.1]
CE9 (1): NUJ29_16305 (NagA) [UXZ66777.1]
CE11 (1): NUJ29_02710 (LpxC) [UXZ67622.1]
AA10 (1): NUJ29_36960 [UXZ72054.1]
CBM32 (1): NUJ29_20970 [UXZ70798.1]
CBM48+GH13 (3): NUJ29_35435 (GlgX) [UXZ71768.1]; NUJ29_35430 (GlgB) [UXZ71767.1]; NUJ29_35440 (TreZ) [UXZ71769.1]
CBM50 (7): NUJ29_18325 [UXZ70294.1]; NUJ29_32135 [UXZ70223.1]; NUJ29_10485 [UXZ65684.1]; NUJ29_10795 (LysM) [UXZ65744.1]; NUJ29_07510 [UXZ68521.1]; NUJ29_28250 [UXZ69495.1]; NUJ29_06875 [UXZ68399.1]